Butanoate metabolism in Planococcus citreus

Class: Lipid metabolism. Proteins placed by automatic annotation (unreviewed entries).

Other members. Genes: DFR62_1022 (A0A497YIL2), DFR62_0634 (A0A497YL60)
